One subsystem of EMBL GEMs Buchnera aphidicola str Ak Acyrthosiphon kondoi, a genome-scale metabolic model of Buchnera aphidicola str Ak Acyrthosiphon kondoi: 18 reactions and 1 gene.
The model file names no subsystems; reactions are grouped by the subsystem or pathway that their identifiers have in BiGG, VMH, KEGG or MetaCyc, so a group may be only a fragment of its pathway.

1. Chloride transport out via proton antiport (2:1) (periplasm)
   H+ [cytosol] + 2 Chloride [periplasm] => 2 Chloride [cytosol] + H+ [periplasm]

2. Cobalt transport in via permease (no H+)
   Co2+ [periplasm] => Co2+ [cytosol]

3. Cuprous Oxidase (Cu+1), EC 1.16.3
   4 Cu+ + 4 H+ + O2 => 4 Cu2+ + 2 H2O  (periplasm)

4. Copper transport in via permease (no H+)
   Cu2+ [periplasm] => Cu2+ [cytosol]

5. Cyanide sulfurtransferase (periplasmic), EC 2.8.1.1
   Hydrogen cyanide + Thiosulfate => H+ + Sulfite + Thiocyanate  (periplasm)

6. Iron (III) transport via ABC system (periplasm to cytoplasm), EC 3.6.3.30
   ATP [cytosol] + H2O [cytosol] + Fe3+ [periplasm] => ADP [cytosol] + Fe3+ [cytosol] + H+ [cytosol] + Phosphate [cytosol]

7. Fe-enterobactin transport via ABC system (periplasm), EC 3.6.3.34
   ATP [cytosol] + H2O [cytosol] + Fe-enterobactin [periplasm] => ADP [cytosol] + Fe-enterobactin [cytosol] + H+ [cytosol] + Phosphate [cytosol]

8. Fe-enterobactin reduction (Fe(III)-unloading)
   2 Fe-enterobactin + Reduced riboflavin => 2 Enterochelin + 2 Fe2+ + 2 H+ + Riboflavin  (cytosol)

9. Enterochelin transport (secretion periplasm)
   Enterochelin [periplasm] + H+ [periplasm] => H+ [cytosol] + Enterochelin [extracellular space]

10. Magnesium (Mg+2) transport in/out via proton antiport (periplasm)
   2 H+ [cytosol] + Magnesium [periplasm] <=> Magnesium [cytosol] + 2 H+ [periplasm]

11. Manganese transport in via permease (no H+)
   Mn2+ [periplasm] => Mn2+ [cytosol]

12. Ammonia reversible transport (periplasm)
   Ammonium [periplasm] <=> Ammonium [cytosol]
   Genes: none (spontaneous)

13. Nitrate transport in via nitrite antiport (periplasm)
   Nitrite [cytosol] + Nitrate [periplasm] => Nitrate [cytosol] + Nitrite [periplasm]

14. NO transport (diffusion)
   Nitric oxide [periplasm] <=> Nitric oxide [cytosol]
   Genes: none (spontaneous)

15. O2 transport via diffusion (periplasm)
   O2 [periplasm] <=> O2 [cytosol]
   Genes: none (spontaneous)

16. Phosphate reversible transport via symport (periplasm)
   H+ [periplasm] + Phosphate [periplasm] <=> H+ [cytosol] + Phosphate [cytosol]
   Genes: WP_014499714.1

17. Sulfate transport via ABC system (periplasm), EC 3.6.3.25
   ATP [cytosol] + H2O [cytosol] + Sulfate [periplasm] => ADP [cytosol] + H+ [cytosol] + Phosphate [cytosol] + Sulfate [cytosol]

18. Zinc transport in via permease (no H+)
   Zinc [periplasm] => Zinc [cytosol]

Subsystem: Inorganic Ion Transport and Metabolism